Citric Acid Cycle in Thermithiobacillus tepidarius DSM 3134
Subsystem of EMBL GEMs Thermithiobacillus tepidarius DSM 3134, a genome-scale metabolic model of Thermithiobacillus tepidarius DSM 3134. It holds 7 reactions and 5 genes.
The model file names no subsystems; reactions are grouped by the subsystem or pathway that their identifiers have in BiGG, VMH, KEGG or MetaCyc, so a group may be only a fragment of its pathway.

- Acetyl-CoA + H2O + Oxaloacetate → Citrate + CoA + H+ in the cytosol. Citrate synthase (EC 2.3.3.3), encoded by WP_038020048.1.
- Citrate ⇌ Isocitrate in the cytosol. Aconitase (EC 4.2.1.3), encoded by WP_028990604.1.
- Cis-Aconitate + H2O ⇌ Isocitrate in the cytosol. Aconitase (half-reaction B, Isocitrate hydro-lyase) (EC 4.2.1.3), encoded by WP_028990604.1.
- Isocitrate + NADP+ ⇌ 2-Oxoglutarate + CO2 + NADPH in the cytosol. Isocitrate dehydrogenase (NADP) (EC 1.1.1.42), encoded by WP_028990605.1.
- Citrate ⇌ Cis-Aconitate + H2O in the cytosol. Aconitase (half-reaction A, Citrate hydro-lyase) (EC 4.2.1.3), encoded by WP_028990604.1.
- Fumarate + H2O ⇌ L-Malate in the cytosol. Fumarase (EC 4.2.1.2), no gene assigned.
- ATP + CoA + Succinate ⇌ ADP + Phosphate + Succinyl-CoA in the cytosol. Succinyl-CoA synthetase (ADP-forming) (EC 6.2.1.5), encoded by WP_028990606.1 and WP_028990608.1.

Genes: WP_028990604.1, WP_038020048.1, WP_028990605.1, WP_028990606.1, WP_028990608.1